ATCC31280 (hongzhonglu/AlphaGEM): Reactions with no subsystem (part 1 of 2)
Organism: Actinosynnema pretiosum
269 reactions and 396 genes.

- H2O + N-Acyl-L-aspartate ⇌ L-Aspartate + Carboxylic acid in the cytosol. N-Acyl-L-aspartate amidohydrolase (EC 3.5.1.15), encoded by 42197.4.peg.992.
- 2 H+ [extracellular] + L-Aspartate [extracellular] ⇌ 2 H+ [cytosol] + L-Aspartate [cytosol]. Aspartate transport via proton symport (2 H), encoded by 42197.4.peg.5788.
- H2O + Steryl ester ⇌ H+ + Carboxylic acid + Sterol in the cytosol. Steryl-ester acylhydrolase (EC 3.1.1.13), encoded by 42197.4.peg.2147 or 42197.4.peg.1002.
- H2O + Amide ⇌ Carboxylic acid + NH3 in the cytosol. rxn07056 (EC 3.5.1.1, 3.5.1.12, 3.5.1.19), encoded by 42197.4.peg.3881.
- 2 H+ + 2 H2O + Methylenediurea ⇌ CO2 + 2 NH3 + N-(Hydroxymethyl)urea in the cytosol. Methylenediurea aminohydrolase (EC 3.5.3.21), encoded by 42197.4.peg.6031.
- H2O + N-(Aminomethyl)urea ⇌ NH3 + N-(Hydroxymethyl)urea in the cytosol. N-(Aminomethyl)urea aminohydrolase (EC 3.5.3.21), encoded by 42197.4.peg.6031.
- Citrate ⇌ Isocitrate in the cytosol. citrate hydroxymutase (EC 4.2.1.3), encoded by unknown genes and 42197.4.peg.2215.
- → DNA replication in the cytosol. DNA replication, encoded by 42197.4.peg.2361 and 42197.4.peg.280 and 42197.4.peg.6 and 42197.4.peg.5837 and 42197.4.peg.6048 and unknown gene and 42197.4.peg.276 and 42197.4.peg.5613 and 42197.4.peg.182 and (42197.4.peg.612 or 42197.4.peg.6614) and 42197.4.peg.2362 and 42197.4.peg.1 and 42197.4.peg.5414 and (42197.4.peg.3063 or 42197.4.peg.6139) and (42197.4.peg.2 or 42197.4.peg.232) and (42197.4.peg.1570 or 42197.4.peg.700) and unknown gene and 42197.4.peg.1274 and 42197.4.peg.7 and (42197.4.peg.7142 or 42197.4.peg.1100) and unknown gene and 42197.4.peg.1202 and 42197.4.peg.5612.
- 2 H+ [cytosol] + H2 [cytosol] + Ubiquinone-8 [cytosol] → 2 H+ [extracellular] + Ubiquinol-8 [cytosol]. hydrogenase (ubiquinone-8: 2 protons) (EC 1.18.99.1), encoded by unknown genes and 42197.4.peg.94 and unknown genes.
- ATP + Guanidinoethyl methyl phosphate ⇌ H+ + ADP + N'-Phosphoguanidinoethyl methyl phosphate in the cytosol. ATP:guanidinoethyyl-methyl-phosphate phosphotransferase (EC 2.7.3.7), encoded by 42197.4.peg.6101.
- Malonyl-CoA + Anthranilate ⇌ CoA + N-Malonylanthranilate in the cytosol. Malonyl-CoA:anthranilate N-malonyltransferase (EC 2.3.1.113), encoded by 42197.4.peg.754.
- Succinylbenzoyl-CoA → CoA + 1-4-Dihydroxy-2-naphthoate in the cytosol. O-Succinylbenzoyl-CoA 1,4-dihydroxy-2-naphthoate-lyase (EC 4.1.3.36), encoded by 42197.4.peg.6805 or 42197.4.peg.6485.
- Farnesylfarnesylgeraniol + 1-4-Dihydroxy-2-naphthoate → PPi + CO2 + 2-Demethylmenaquinol 8 in the cytosol. 1,4-dihydroxy-2-naphthoate octaprenyltransferase (EC 2.5.1.74), encoded by unknown gene.
- H+ + ATP + ribose-5-phosphate ⇌ ADP + Ribose 1,5-bisphosphate in the cytosol. ATP:D-ribose-5-phosphate 1-phosphotransferase (EC 2.7.1.18), encoded by 42197.4.peg.3500.
- H2O [cytosol] + ATP [cytosol] + Pb [cytosol] → H+ [cytosol] + ADP [cytosol] + Phosphate [cytosol] + Pb [extracellular]. Lead (Pb+2) ABC transporter, encoded by 42197.4.peg.6902 or 42197.4.peg.4390 or 42197.4.peg.5284 or 42197.4.peg.2863 or 42197.4.peg.3205 or 42197.4.peg.3212.
- N-Acyl-D-mannosamine 6-phosphate ⇌ N-Acyl-D-glucosamine 6-phosphate in the cytosol. N-Acyl-D-glucosamine 6-phosphate 2-epimerase (EC 5.1.3.9), encoded by 42197.4.peg.5755.
- H2O [cytosol] + ATP [cytosol] + Xylose [extracellular] → H+ [cytosol] + ADP [cytosol] + Phosphate [cytosol] + Xylose [cytosol]. D xylose transport via ABC system, encoded by 42197.4.peg.1506 and (42197.4.peg.1505 or 42197.4.peg.6194) and (42197.4.peg.1504 or 42197.4.peg.1030).
- H2O + Methylenediurea ⇌ NH3 + N-(Carboxyaminomethyl)urea in the cytosol. Methylenediurea aminohydrolase (EC 3.5.3.21), encoded by 42197.4.peg.6031.
- 2 H+ + N-(Carboxyaminomethyl)urea ⇌ CO2 + N-(Aminomethyl)urea in the cytosol. N-(Carboxyaminomethyl)urea aminohydrolase (EC 3.5.3.21), encoded by 42197.4.peg.6031.
- ATP + Nucleoside phosphate ⇌ ADP + NDP in the cytosol. ATP:nucleoside-phosphate phosphotransferase (EC 2.7.4.4), encoded by 42197.4.peg.5418.
- PPi + H2O → H+ + 2 Phosphate in the cytosol. diphosphate phosphohydrolase (EC 3.6.1.1), encoded by 42197.4.peg.293.
- PPi [cytosol] + H+ [cytosol] → H+ [extracellular] + PPi [extracellular]. phosphate ABC transporter permease protein, encoded by 42197.4.peg.899.
- NADP + 2,6-Dioxo-6-phenylhexanoate ⇌ H+ + NADPH + 2,6-Dioxo-6-phenylhexa-3-enoate in the cytosol. 2,6-dioxo-6-phenylhexanoate:NADP+ delta2-oxidoreductase (EC 1.3.1.40), encoded by 42197.4.peg.172.
- O2 + (S)-2-Hydroxyacid ⇌ H2O2 + 2-Oxo acid in the cytosol. (S)-2-Hydroxy-acid:oxygen 2-oxidoreductase (EC 1.1.3.15), encoded by 42197.4.peg.4734 or 42197.4.peg.4128.
- H2O + NAD + alpha-Amino acid ⇌ NH3 + NADH + 2-Oxo acid in the cytosol. alpha amino acid NAD oxidoreductase deaminating (EC 1.4.1.1, 1.4.1.10, 1.4.1.12), encoded by 42197.4.peg.4442.
- H2O + NAD + L-Amino acid ⇌ NH3 + NADH + 2-Oxo acid in the cytosol. L-amino-aicd:NAD+ oxidoreductase (deaminating) (EC 1.4.1.5), encoded by 42197.4.peg.4442.
- H2O + NADP + alpha-Amino acid ⇌ NH3 + NADPH + 2-Oxo acid in the cytosol. alpha amino acid NADP oxidoreductase deaminating (EC 1.4.1.1, 1.4.1.10, 1.4.1.12), encoded by 42197.4.peg.4442.
- H2O [cytosol] + ATP [cytosol] + Cd2+ [cytosol] → H+ [cytosol] + ADP [cytosol] + Phosphate [cytosol] + Cd2+ [extracellular]. Cadmium translocating P type ATPase (EC 3.6.3.3, 3.6.3.46, 3.A.3.-.-), encoded by 42197.4.peg.3205 or 42197.4.peg.3212 or 42197.4.peg.6902 or 42197.4.peg.4390 or 42197.4.peg.5284 or 42197.4.peg.2863.
- H2O [cytosol] + ATP [cytosol] + LACT [extracellular] → H+ [cytosol] + ADP [cytosol] + Phosphate [cytosol] + LACT [cytosol]. ATP phosphohydrolase disaccharide importing (EC 3.6.3.18), encoded by 42197.4.peg.963 and 42197.4.peg.961 and 42197.4.peg.962.
- H2O + LACT ⇌ Galactose + D-Glucose in the cytosol. Lactose galactohydrolase (EC 3.2.1.108, 3.2.1.23), encoded by (42197.4.peg.2255 or 42197.4.peg.592 or 42197.4.peg.3963 or 42197.4.peg.4771 or 42197.4.peg.3244 or 42197.4.peg.1923 or 42197.4.peg.2546 or 42197.4.peg.2662 or 42197.4.peg.2029) or (42197.4.peg.4771 or 42197.4.peg.3963 or 42197.4.peg.2255 or 42197.4.peg.592 or 42197.4.peg.2029 or 42197.4.peg.2662 or 42197.4.peg.3244 or 42197.4.peg.2546 or 42197.4.peg.1923).
- 2 Sucrose ⇌ D-Glucose + 1F-beta-D-Fructosylsucrose in the cytosol. sucrose sucrose 1 beta D fructosyltransferase (EC 2.4.1.99), encoded by 42197.4.peg.993.
- D-Glucose ⇌ D-Fructose in the cytosol. D glucose aldose ketose isomerase (EC 5.3.1.5), encoded by 42197.4.peg.1842 or 42197.4.peg.5367.
- D-Glucose + D-Fructose ⇌ Gluconolactone + Sorbitol in the cytosol. D-Glucose:D-fructose oxidoreductase (EC 1.1.99.28), encoded by 42197.4.peg.4100.
- H2O + alpha-Methyl-D-glucoside ⇌ D-Glucose + Methanol in the cytosol. beta-glucosidase (methyl-alpha-D-glucoside) (EC 3.2.1.21), encoded by 42197.4.peg.35 or 42197.4.peg.1734 or 42197.4.peg.2250 or 42197.4.peg.2035 or 42197.4.peg.4750 or 42197.4.peg.5055 or 42197.4.peg.1874 or 42197.4.peg.1837.
- H2O + Starch ⇌ D-Glucose + Amylose in the cytosol. Dextrin 6-alpha-D-glucanohydrolase (EC 3.2.1.33), encoded by 42197.4.peg.2031.
- H2O + beta-Methylglucoside ⇌ D-Glucose + Methanol in the cytosol. beta-glucosidase (EC 3.2.1.21), encoded by 42197.4.peg.1837 or 42197.4.peg.1874 or 42197.4.peg.5055 or 42197.4.peg.4750 or 42197.4.peg.2035 or 42197.4.peg.2250 or 42197.4.peg.1734 or 42197.4.peg.35.
- H2O + Cyanoglycoside ⇌ D-Glucose + Cyanohydrin in the cytosol. Cyanoglycoside glucohydrolase (EC 3.2.1.21), encoded by 42197.4.peg.6287.
- H2O2 + Methanol ⇌ 2 H2O + Formaldehyde in the cytosol. methanol hydrogen peroxide oxidoreductase (EC 1.11.1.21, 1.11.1.6, 1.11.1.7), encoded by (42197.4.peg.4289 or 42197.4.peg.4535 or 42197.4.peg.204 or 42197.4.peg.2598) or (42197.4.peg.5527 or 42197.4.peg.4289).
- NAD + Formaldehyde + Mycothiol ⇌ H+ + NADH + S-Formylmycothiol in the cytosol. formaldehyde:NAD+ oxidoreductase (mycothiol-formylating) (EC 1.2.1.-, 1.2.1.66), encoded by 42197.4.peg.200 or 42197.4.peg.1660.
- H2O + GA1 ⇌ Galactose + GA2 in the cytosol. Gal beta1 3GalNAc beta1 4Gal beta1 4Glc beta1 1Cer galactohydrolase (EC 3.2.1.23), encoded by 42197.4.peg.1923 or 42197.4.peg.2546 or 42197.4.peg.3244 or 42197.4.peg.2029 or 42197.4.peg.2662 or 42197.4.peg.592 or 42197.4.peg.2255 or 42197.4.peg.4771 or 42197.4.peg.3963.
- H2O + GM1 ⇌ Galactose + GM2 in the cytosol. D Galactosyl N acetyl D galactosaminyl N acetylneuraminyl D galactosyl D glucosylceramide galactohydrolase (EC 3.2.1.23), encoded by 42197.4.peg.3244 or 42197.4.peg.2546 or 42197.4.peg.1923 or 42197.4.peg.2662 or 42197.4.peg.2029 or 42197.4.peg.2255 or 42197.4.peg.592 or 42197.4.peg.3963 or 42197.4.peg.4771.
- H2O + GM2 ⇌ Neu5Ac + GA2 in the cytosol. rxn06752 (EC 3.2.1.18), encoded by 42197.4.peg.35 or 42197.4.peg.1734 or 42197.4.peg.4750 or 42197.4.peg.2035 or 42197.4.peg.2250 or 42197.4.peg.1837 or 42197.4.peg.1874 or 42197.4.peg.5055.
- LacCer + Neu5Ac ⇌ H2O + GM3 in the cytosol. rxn06394 (EC 3.2.1.18), encoded by 42197.4.peg.4750 or 42197.4.peg.2035 or 42197.4.peg.2250 or 42197.4.peg.1874 or 42197.4.peg.5055 or 42197.4.peg.1837 or 42197.4.peg.35 or 42197.4.peg.1734.
- H2O + GT1b ⇌ Neu5Ac + GD1b in the cytosol. rxn03467 (EC 3.2.1.18), encoded by 42197.4.peg.1734 or 42197.4.peg.35 or 42197.4.peg.1837 or 42197.4.peg.5055 or 42197.4.peg.1874 or 42197.4.peg.2250 or 42197.4.peg.2035 or 42197.4.peg.4750.
- Neu5Ac + GM1 ⇌ H2O + GD1a in the cytosol. rxn06760 (EC 3.2.1.18), encoded by 42197.4.peg.2250 or 42197.4.peg.2035 or 42197.4.peg.4750 or 42197.4.peg.1837 or 42197.4.peg.5055 or 42197.4.peg.1874 or 42197.4.peg.35 or 42197.4.peg.1734.
- GT1b + Neu5Ac ⇌ H2O + GQ1 in the cytosol. Acylneuraminyl hydrolase (EC 3.2.1.18), encoded by 42197.4.peg.1837 or 42197.4.peg.1874 or 42197.4.peg.5055 or 42197.4.peg.4750 or 42197.4.peg.2250 or 42197.4.peg.2035 or 42197.4.peg.1734 or 42197.4.peg.35.
- H2O + Glycerophosphoglycerol → H+ + Glycerol-3-phosphate + Glycerol in the cytosol. Glycerophosphodiester phosphodiesterase (Glycerophosphoglycerol) (EC 3.1.4.46), encoded by 42197.4.peg.78 or 42197.4.peg.3504 or 42197.4.peg.7008 or 42197.4.peg.80 or 42197.4.peg.4528.
- Glycerol-3-phosphate + fa11coa → CoA + 1-isoheptadecanoyl-sn-glycerol 3-phosphate in the cytosol. isoheptadecanoyl-glycerol-3-phosphate O-acyltransferase (EC 2.3.1.15), encoded by unknown gene.
- Glycerol-3-phosphate + fa12coa → CoA + 1-anteisoheptadecanoyl-sn-glycerol 3-phosphate in the cytosol. anteisoheptadecanoyl-glycerol-3-phosphate O-acyltransferase (EC 2.3.1.15), encoded by unknown gene.
- Glycerol [cytosol] ⇌ Glycerol [extracellular]. glycerol transport in/out via diffusion reversible, encoded by 42197.4.peg.6508.
- H+ + NAD + 2 Fe2+ ⇌ NADH + 2 fe3 in the cytosol. Fe2 NAD oxidoreductase (EC 1.16.1.7), encoded by 42197.4.peg.206.
- H2O + D-O-Phosphoserine → Phosphate + D-Serine in the cytosol. D-O-Phosphoserine phosphohydrolase (EC 3.1.3.3), encoded by 42197.4.peg.3786.
- H+ + NADPH + O2 + Liquiritigenin ⇌ H2O + NADP + Licodione in the cytosol. liquiritigenin,NADPH:oxygen oxidoreductase (licodione-forming) (EC 1.14.13.87), encoded by 42197.4.peg.3861.
- H2O [cytosol] + ATP [cytosol] + Glycerol-3-phosphate [extracellular] → H+ [cytosol] + ADP [cytosol] + Phosphate [cytosol] + Glycerol-3-phosphate [cytosol]. ATP phosphohydrolase glycerol 3 phosphate importing (EC 3.6.3.20, 7.6.2.j), encoded by 42197.4.peg.337.
- H+ + NADH + 2-Demethylmenaquinone 8 → NAD + 2-Demethylmenaquinol 8 in the cytosol. quinone reductase (EC 1.6.5.2, 1.6.5.3), encoded by 42197.4.peg.668 or 42197.4.peg.6055 or 42197.4.peg.1860.
- H2O [cytosol] → H2O [extracellular]. H2Ot5, encoded by unknown gene.
- H+ + NADH + 2-C-methyl-D-erythritol2-4-cyclodiphosphate → H2O + NAD + 1-Hydroxy-2-methyl-2-butenyl 4-diphosphate in the cytosol. 2C methyl D erythritol 2 4 cyclodiphosphate dehydratase, encoded by 42197.4.peg.5985.
- H+ + NADPH + 1-Hydroxy-2-methyl-2-butenyl 4-diphosphate → H2O + NADP + DMAPP in the cytosol. dimethyallyl diphosphate:NADP+ oxidoreductase (EC 1.17.1.2), encoded by 42197.4.peg.710 or 42197.4.peg.5197.
- DMAPP + Leachianone G ⇌ PPi + H+ + Sophoraflavanone G in the cytosol. dimethylallyl-diphosphate:leachianone-G 2''-dimethylallyltransferase (EC 2.5.1.71), encoded by 42197.4.peg.1438.
- DMAPP + Naringenin ⇌ PPi + H+ + Flavaprenin in the cytosol. dimethylallyl-diphosphate:naringenin 8-dimethylallyltransferase (EC 2.5.1.70), encoded by 42197.4.peg.6802 or 42197.4.peg.3875.
- H+ + NADH + 1-Hydroxy-2-methyl-2-butenyl 4-diphosphate → H2O + NAD + Isopentenyldiphosphate in the cytosol. isopentenyl diphosphate NAD oxidoreductase (EC 1.17.1.2), encoded by 42197.4.peg.5197 or 42197.4.peg.710.
- 8 Isopentenyldiphosphate + Farnesyldiphosphate → 8 PPi + 8 H+ + Bactoprenyl diphosphate in the cytosol. Undecaprenyl diphosphate synthase (EC 2.5.1.31), encoded by unknown gene.
- Undecaprenyl-diphospho-N-acetylmuramoyl--N-acetylglucosamine-L-ala-D-glu-meso-2-6-diaminopimeloyl-D-ala-D-ala + Peptidoglycan polymer (n-1 subunits) ⇌ Bactoprenyl diphosphate + Peptidoglycan polymer (n subunits) in the cytosol. Peptidoglycan subunit synthesis, encoded by 42197.4.peg.5300 or 42197.4.peg.7137 or 42197.4.peg.7136 or 42197.4.peg.216.
- NAD + (R)-Mandelate ⇌ H+ + NADH + Benzoylformate in the cytosol. rxn02687 (EC 1.1.1.379, 1.2.1.-), encoded by 42197.4.peg.200 or 42197.4.peg.1660.
- H+ [extracellular] + Ca2+ [cytosol] ⇌ H+ [cytosol] + Ca2+ [extracellular]. calcium transport in/out via proton antiporter (EC 2.A.19.-.-), encoded by 42197.4.peg.3780.
- NADH [cytosol] + 2 H+ [extracellular] + NADP [cytosol] ⇌ 2 H+ [cytosol] + NAD [cytosol] + NADPH [cytosol]. NAD(P) transhydrogenase (EC 1.6.1.1), encoded by ((42197.4.peg.4931 or 42197.4.peg.4932 or 42197.4.peg.1295) and 42197.4.peg.4930) or 42197.4.peg.5646.
- H2O [cytosol] + ATP [cytosol] + L-Leucine [extracellular] → H+ [cytosol] + ADP [cytosol] + Phosphate [cytosol] + L-Leucine [cytosol]. nonpolar amino acid transporting ATPase (EC 3.6.3.22), encoded by 42197.4.peg.5720 or 42197.4.peg.5724 or 42197.4.peg.5722 or 42197.4.peg.5721 or 42197.4.peg.5723.
- H+ + H2O + N(alpha)-Benzyloxycarbonyl-L-leucine ⇌ CO2 + L-Leucine + Phenylcarbinol in the cytosol. N(alpha)-Benzyloxycarbonyl-L-leucine urethanehydrolase (EC 3.5.1.64), encoded by 42197.4.peg.347 or 42197.4.peg.3831 or 42197.4.peg.1426 or 42197.4.peg.804 or 42197.4.peg.4181 or 42197.4.peg.4285 or 42197.4.peg.465 or 42197.4.peg.4920 or 42197.4.peg.846 or 42197.4.peg.4378.
- NAD + TTP ⇌ H+ + NADP + dTDP in the cytosol. NAD kinase (dTTP) (EC 2.7.1.23), encoded by 42197.4.peg.5626.
- NH3 [extracellular] ⇌ NH3 [cytosol]. Ammonia transport via diffusion, encoded by 42197.4.peg.6029.
- H+ + 0.5 O2 + Precorrin 3A ⇌ Precorrin 3B in the cytosol. Precorrin 3A + Oxygen <=> Precorrin 3B, encoded by 42197.4.peg.1832.
- Ornithine [cytosol] + L-Arginine [extracellular] ⇌ L-Arginine [cytosol] + Ornithine [extracellular]. arginine/ornithine antiporter, encoded by 42197.4.peg.2135 or 42197.4.peg.1039.
- ATP + H2CO3 + AIR → H+ + ADP + Phosphate + 5'-Phosphoribosyl-4-carboxy-5-aminoimidazole in the cytosol. NCAIR synthetase and NCAIR mutase, encoded by 42197.4.peg.6467 and 42197.4.peg.6466.
- ATP + Dephospho-CoA ⇌ Adenine + 2'-(5''-triphosphoribosyl)-3'-dephospho-CoA in the cytosol. ATP 3 dephospho CoA 5 triphosphoribosyltransferase (EC 2.4.2.52, 2.7.8.25), encoded by 42197.4.peg.5426 or 42197.4.peg.6528.
- H2O + AIR ⇌ H+ + 0.5 O2 + Phosphate + Glycolaldehyde + Toxopyrimidine in the cytosol. 4-amino-5-hydroxymethyl-2-methylpyrimidine synthetase, encoded by 42197.4.peg.409.
- H2O [cytosol] + ATP [cytosol] + Phosphate [extracellular] ⇌ H+ [cytosol] + ADP [cytosol] + 2 Phosphate [cytosol]. phosphate transporting ATPase (EC 3.6.3.27, 3.A.1.7.-, 7.3.2.1), encoded by (42197.4.peg.6924 or 42197.4.peg.2737) and (42197.4.peg.2736 or 42197.4.peg.6925) and 42197.4.peg.6926 and 42197.4.peg.6927.
- H2O + Taurodeoxycholate ⇌ Taurine + Deoxycholate in the cytosol. Taurodeoxycholate amidohydrolase (EC 3.5.1.24), encoded by 42197.4.peg.2580 or 42197.4.peg.7194.
- H2O + Glycodeoxycholate ⇌ Glycine + Deoxycholate in the cytosol. Glycodeoxycholate amidohydrolase (EC 3.5.1.24), encoded by 42197.4.peg.2580 or 42197.4.peg.7194.
- 2.5 H+ [cytosol] + 0.5 O2 [cytosol] + Ubiquinol-8 [cytosol] → H2O [cytosol] + 2.5 H+ [extracellular] + Ubiquinone-8 [cytosol]. cytochrome oxidase bo3 (ubiquinol-8: 2.5 protons), encoded by (42197.4.peg.95 and 42197.4.peg.94) or (42197.4.peg.6565 and unknown genes or (42197.4.peg.1370 and unknown genes and 42197.4.peg.1369 and unknown genes and 42197.4.peg.5047 and unknown gene).
- ATP + NH3 + Undecaprenyl-diphospho-N-acetylmuramoyl-(N-acetylglucosamine)-L-alanyl-D-glutamyl-L-lysyl-D-alanyl-D-alanine → H+ + ADP + Phosphate + Undecaprenyl-diphospho-N-acetylmuramoyl-(N-acetylglucosamine)-L-alanyl-D-glutaminyl-L-lysyl-D-alanyl-D-alanine in the cytosol. Undecaprenyl-diphospho-N-acetylmuramoyl-(N-acetylglucosamine)- (EC 6.3.1.2), encoded by 42197.4.peg.893 or 42197.4.peg.904.
- Inositol 1-phosphate ⇌ D-glucose-6-phosphate in the cytosol. myo Inositol 1 phosphate synthase, encoded by 42197.4.peg.7133.
- H2O + Arbutin-6P ⇌ D-glucose-6-phosphate + Quinol in the cytosol. Arbutin 6-phosphate glucohydrolase (EC 3.2.1.86), encoded by 42197.4.peg.1456.
- UDP-glucose + D-glucose-6-phosphate ⇌ UDP + Trehalose 6-phosphate in the cytosol. UDPglucose:D-glucose-6-phosphate 1-alpha-D-glucosyltransferase (EC 2.4.1.15), encoded by 42197.4.peg.2050 or 42197.4.peg.357.
- NADP + D-glucose-6-phosphate → H+ + NADPH + 6-phospho-D-glucono-1-5-lactone in the cytosol. D glucose 6 phosphate NADP 1 oxidoreductase (EC 1.1.1.363, 1.1.1.49), encoded by 42197.4.peg.5368.
- 2 H+ [extracellular] + Succinate [extracellular] ⇌ 2 H+ [cytosol] + Succinate [cytosol]. succinate transport via proton symport (2 H), encoded by 42197.4.peg.5788.
- O2 + 2-Oxoglutarate + Peptide L-aspartate ⇌ CO2 + Succinate + Peptide 3-hydroxy-L-aspartate in the cytosol. Peptide L aspartate 2 oxoglutarate oxygen oxidoreductase 3 hydroxylating (EC 1.14.11.16), encoded by 42197.4.peg.4682 or 42197.4.peg.4686.
- H2O + CELB → 2 beta-D-Glucose in the cytosol. cellobiose glucohydrolase (EC 3.2.1.21), encoded by (42197.4.peg.5055 or 42197.4.peg.1874 or 42197.4.peg.1837 or 42197.4.peg.2035 or 42197.4.peg.2250 or 42197.4.peg.4750 or 42197.4.peg.1734 or 42197.4.peg.35) or 42197.4.peg.5149 or 42197.4.peg.6287.
- H2O + 3-Ketolactose ⇌ beta-D-Glucose + 3-Keto-beta-D-galactose in the cytosol. 3-Ketolactose galactohydrolase (EC 3.2.1.23), encoded by 42197.4.peg.2255 or 42197.4.peg.592 or 42197.4.peg.4771 or 42197.4.peg.3963 or 42197.4.peg.3244 or 42197.4.peg.2546 or 42197.4.peg.1923 or 42197.4.peg.2662 or 42197.4.peg.2029.
- H2O [cytosol] + ATP [cytosol] + Zn2+ [extracellular] → H+ [cytosol] + ADP [cytosol] + Phosphate [cytosol] + Zn2+ [cytosol]. zinc transport via ABC system (EC 3.A.1.15.-, 7.2.2.s), encoded by (42197.4.peg.338 or 42197.4.peg.4960) and 42197.4.peg.340 and (42197.4.peg.339 or 42197.4.peg.4962).
- H+ + GMP + dATP ⇌ GDP + dADP in the cytosol. guanylate kinase (GMP:dATP), encoded by 42197.4.peg.5418.
- fe3 [extracellular] → fe3 [cytosol]. FE3t4, encoded by 42197.4.peg.4394 and 42197.4.peg.4395.
- → RNA transcription in the cytosol. RNA transcription, encoded by unknown gene and 42197.4.peg.6729 and 42197.4.peg.7185 and unknown gene and (42197.4.peg.1510 or 42197.4.peg.1640) and 42197.4.peg.6684 and 42197.4.peg.6060 and 42197.4.peg.7205 and 42197.4.peg.6018 and 42197.4.peg.6728 and 42197.4.peg.5931 and unknown genes.
- 3-Phospho-D-erythronate ⇌ H2O + Phosphoenol-4-deoxy-3-tetrulosonate in the cytosol. 3-Phospho-D-erythronate hydro-lyase (EC 4.2.1.11), encoded by 42197.4.peg.437.
- Undecaprenylphosphate + UDP-galactose ⇌ UMP + alpha-D-Galactosyl-diphosphoundecaprenol in the cytosol. UDP galactose:undecaprenyl-phosphate galactose phosphotransferase (EC 2.7.8.6), encoded by 42197.4.peg.1780.
- H2O + beta-D-Mannoside ⇌ ROH + D-Mannose in the cytosol. beta-D-mannoside mannohydrolase (EC 3.2.1.25), encoded by 42197.4.peg.6287.
- 2 H2O + Arabinan → 3 L-Arabinose in the cytosol. alpha-N-arabinofuranosidase (EC 3.2.1.55), encoded by 42197.4.peg.1907 or 42197.4.peg.2661 or 42197.4.peg.1981.
- H2O [cytosol] + ATP [cytosol] + Spermidine [extracellular] → H+ [cytosol] + ADP [cytosol] + Phosphate [cytosol] + Spermidine [cytosol]. spermidine transport via ABC system (EC 3.6.3.31), encoded by (42197.4.peg.2139 or 42197.4.peg.2945) and 42197.4.peg.5994 and 42197.4.peg.5993 and 42197.4.peg.2943 and unknown gene and (42197.4.peg.5992 or 42197.4.peg.2944) and 42197.4.peg.5991.
- 4 H+ + O2 + 4 Cytochrome c2+ ⇌ 2 H2O + 4 Cytochrome c3+ in the cytosol. Ferrocytochrome-c:oxygen oxidoreductase (EC 1.7.2.1, 1.9.3.1), encoded by 42197.4.peg.1360 or (42197.4.peg.978 or 42197.4.peg.2278 or 42197.4.peg.3769) or 42197.4.peg.1367.
- 6 H+ [cytosol] + 0.5 O2 [cytosol] + 2 Cytochrome c2+ [cytosol] ⇌ H2O [cytosol] + 4 H+ [extracellular] + 2 Cytochrome c3+ [cytosol]. cytochrome-c oxidase (H+/e- = 2) (EC 1.9.3.1), encoded by 42197.4.peg.1360 and (42197.4.peg.978 or 42197.4.peg.3769 or 42197.4.peg.2278) and 42197.4.peg.1367 and unknown gene.
- S-Adenosyl-L-methionine + Nalpha,Nalpha-Dimethyl-L-histidine ⇌ H+ + S-Adenosyl-homocysteine + Hercynine in the cytosol. S Adenosyl L methionine Nalpha Nalpha dimethyl L histidine Nalpha methyltransferase (EC 2.1.1.44), encoded by 42197.4.peg.2207.
- S-Adenosyl-L-methionine + UroporphyrinogenIII ⇌ H+ + S-Adenosyl-homocysteine + Precorrin 1 in the cytosol. S-adenosyl-L-methionine:uroporphyrinogen-III C-methyltransferase (EC 2.1.1.107), encoded by 42197.4.peg.5950 or 42197.4.peg.6832.
- S-Adenosyl-L-methionine + Precorrin 1 ⇌ S-Adenosyl-homocysteine + Precorrin 2 in the cytosol. S-adenosyl-L-methionine:precorrin-1 C-methyltransferase (EC 2.1.1.107), encoded by 42197.4.peg.6832 or 42197.4.peg.5950.
- 2 H+ + S-Adenosyl-L-methionine + Cobalt-precorrin 2 ⇌ S-Adenosyl-homocysteine + Cobalt-precorrin 3 in the cytosol. Cobalt precorrin 2 C20 methyltransferase (EC 2.1.1.151), encoded by 42197.4.peg.1830.
- S-Adenosyl-L-methionine + trans-Aconitate ⇌ S-Adenosyl-homocysteine + (E)-3-(Methoxycarbonyl)pent-2-enedioate in the cytosol. S adenosyl L methionine E prop 1 ene 1 2 3 tricarboxylate 2 O methyltransferase (EC 2.1.1.144), encoded by 42197.4.peg.1288.
- NADPH + O2 + 2 N-(omega)-Hydroxyarginine ⇌ 5 H+ + NADP + 2 Citrulline + 2 NO in the cytosol. N-(omega)-Hydroxyarginine,NADPH:oxygen oxidoreductase (EC 1.14.13.39), encoded by 42197.4.peg.1294.
- NADH + 2 O2 + 2 NO ⇌ H+ + NAD + 2 Nitrate in the cytosol. nitric oxide, NAD(P)H2:oxygen oxidoreductase (EC 1.14.12.17), encoded by 42197.4.peg.3849 or 42197.4.peg.7046.
- NADPH + 2 O2 + 2 NO ⇌ H+ + NADP + 2 Nitrate in the cytosol. nitric oxide, NADPH2:oxygen oxidoreductase (EC 1.14.12.17), encoded by 42197.4.peg.7046 or 42197.4.peg.3849.
- H2O [cytosol] + ATP [cytosol] + Ferrichrome [extracellular] → H+ [cytosol] + ADP [cytosol] + Phosphate [cytosol] + Ferrichrome [cytosol]. ferrichrome transport via ABC system, encoded by unknown gene and 42197.4.peg.282 and 42197.4.peg.283 and 42197.4.peg.284.
- H2O + 3',5'-Cyclic nucleotide ⇌ Nucleoside 5'-phosphate in the cytosol. 3',5'-Cyclic-nucleotide 5'-nucleotidohydrolase (EC 3.1.4.17), encoded by 42197.4.peg.3596.
- H+ + H2CO3 ⇌ H2O + CO2 in the cytosol. carbonate hydro lyase carbon dioxide forming (EC 4.2.1.1), encoded by 42197.4.peg.330 or 42197.4.peg.5774 or 42197.4.peg.1267 or 42197.4.peg.2221.
- H2O [cytosol] + ATP [cytosol] + Putrescine [extracellular] → H+ [cytosol] + ADP [cytosol] + Phosphate [cytosol] + Putrescine [cytosol]. putrescine transport via ABC system (EC 3.6.3.31), encoded by 42197.4.peg.2943 and unknown gene and (42197.4.peg.2139 or 42197.4.peg.2945) and 42197.4.peg.5993 and 42197.4.peg.5994 and (42197.4.peg.5992 or 42197.4.peg.2944) and 42197.4.peg.5991.
- 4.5 H+ [cytosol] + NADH [cytosol] + Ubiquinone-8 [cytosol] ⇌ NAD [cytosol] + 3.5 H+ [extracellular] + Ubiquinol-8 [cytosol]. NADH dehydrogenase (ubiquinone-8 & 3.5 protons) (EC 1.6.5.3), encoded by 42197.4.peg.6781 and (42197.4.peg.6761 or 42197.4.peg.6785) and 42197.4.peg.6777 and 42197.4.peg.6779 and 42197.4.peg.6776 and 42197.4.peg.6775 and 42197.4.peg.6780 and 42197.4.peg.6773 and 42197.4.peg.6774 and 42197.4.peg.6782 and (42197.4.peg.306 or 42197.4.peg.6783) and 42197.4.peg.6786 and (42197.4.peg.6760 or 42197.4.peg.6784) and (42197.4.peg.6778 or 42197.4.peg.6759).
- ATP + Anthranilate ⇌ PPi + H+ + N-Adenylylanthranilate in the cytosol. ATP:anthranilate N-adenylyltransferase (EC 2.7.7.55), encoded by 42197.4.peg.6027.
- H+ [extracellular] + Allantoin [extracellular] ⇌ H+ [cytosol] + Allantoin [cytosol]. allantoin transport in via proton symport, encoded by 42197.4.peg.2182.
- H2O + Allantoin ⇌ Allantoate in the cytosol. Allantoin amidohydrolase (EC 3.5.2.5), encoded by 42197.4.peg.6032.
- H2O + alpha-L-Fucoside ⇌ L-Fucose + Alcohol in the cytosol. alpha-L-fucoside fucohydrolase (EC 3.2.1.51), encoded by 42197.4.peg.1907 or 42197.4.peg.1981 or 42197.4.peg.2661.
- H2O [cytosol] + ATP [cytosol] + L-Arabinose [extracellular] → H+ [cytosol] + ADP [cytosol] + Phosphate [cytosol] + L-Arabinose [cytosol]. L arabinose transport via ABC system, encoded by (42197.4.peg.3085 and unknown genes or 42197.4.peg.1914 or (42197.4.peg.1915 or 42197.4.peg.1904) or 42197.4.peg.1916.
- H+ + H2O + FAD + D-Alanine ⇌ NH3 + Pyruvate + FADH2 in the cytosol. D-Amino acid dehydrogenase (EC 1.4.99.1), encoded by 42197.4.peg.3690.
- Phosphoenolpyruvate + Glycerone ⇌ Pyruvate + Glycerone-phosphate in the cytosol. Phosphoenolpyruvate:glycerone phosphotransferase (EC 2.7.1.121), encoded by (42197.4.peg.6212 or 42197.4.peg.6213) or (42197.4.peg.6213 or 42197.4.peg.6212) or 42197.4.peg.6214 or (42197.4.peg.6213 or 42197.4.peg.6212) or 42197.4.peg.6215.
- H2O + L-Serine O-sulfate ⇌ H+ + NH3 + Pyruvate + Sulfate in the cytosol. L-Serine-O-sulfate ammonia-lyase (pyruvate-forming) (EC 4.3.1.10), encoded by 42197.4.peg.3490.
- TPP + ALCTT ⇌ Pyruvate + 2-Hydroxyethyl-ThPP in the cytosol. 2-Acetolactate pyruvate-lyase (carboxylating) (EC 2.2.1.6), encoded by 42197.4.peg.6120 and (42197.4.peg.4687 or 42197.4.peg.5044 or 42197.4.peg.6121 or 42197.4.peg.2938).
- Pyruvate + D-Arabinose → KDO in the cytosol. 3 deoxy D manno octulosonate D arabinose lyase pyruvate forming (EC 4.1.2.23), encoded by unknown gene.
- 2-Hydroxyethyl-ThPP + 2-Oxobutyrate ⇌ TPP + 2-Aceto-2-hydroxybutanoate in the cytosol. (S)-2-Aceto-2-hydroxybutanoate pyruvate-lyase (carboxylating) (EC 2.2.1.6), encoded by (42197.4.peg.6121 or 42197.4.peg.2938 or 42197.4.peg.5044 or 42197.4.peg.4687) and 42197.4.peg.6120.
- H2O + ATP + GTP + Sulfate ⇌ PPi + H+ + Phosphate + GDP + APS in the cytosol. Sulfate adenyltransferase, encoded by 42197.4.peg.1232 and 42197.4.peg.1233.
- APS + trdrd → H+ + AMP + Sulfite + trdox in the cytosol. AMP sulfite thioredoxin disulfide oxidoreductaseadenosine 5 phosphosulfate forming (EC 1.8.4.10), encoded by 42197.4.peg.1234 and 42197.4.peg.1234.
- H2O + trdox + Peptide-L-methionine ⇌ trdrd + Peptide-L-methionine (R)-S-oxide in the cytosol. peptide-methionine:thioredoxin-disulfide S-oxidoreductase (EC 1.8.4.12), encoded by 42197.4.peg.1563.